# Arginine biosynthesis - Candidatus Nanopelagicus abundans
KEGG pathway nab00220
Organism: Candidatus Nanopelagicus abundans (Prokaryotes > Bacteria > Actinomycetota > Nanopelagicus)
The steps and any description are KEGG's general ones. This genome's genes are matched to them by orthology.
Only part of this genome's gene assignments is listed here.
Class: Metabolism > Amino acid metabolism

Reactions
- N-Acetyl-L-glutamate => N-Acetyl-L-glutamate 5-phosphate. ATP + N-Acetyl-L-glutamate <=> ADP + N-Acetyl-L-glutamate 5-phosphate (R02649, EC 2.7.2.8). Catalysed by acetylglutamate kinase: B1sIIB91_03175.
- Ammonia => L-Glutamine. ATP + L-Glutamate + Ammonia <=> ADP + Orthophosphate + L-Glutamine (R00253, EC 6.3.1.2). Catalysed by glutamine synthetase: B1sIIB91_02410.
